L-phenylalanine biosynthesis in Mucilaginibacter rubeus

Class: Amino-acid biosynthesis. Proteins placed by automatic annotation (unreviewed entries).

Sub-pathway: phenylpyruvate from prephenate
Step 1 of 1: prephenate dehydratase (EC 4.2.1.51). Genes: DEO27_011095 (A0A5C1I034)
  prephenate + H(+) = 3-phenylpyruvate + CO2 + H2O [RHEA:21648]
